GMP biosynthesis in Zunongwangia mangrovi

Class: Purine metabolism. Proteins placed by automatic annotation (unreviewed entries).

Sub-pathway: GMP from XMP (L-Gln route)
Step 1 of 1: GMP synthase (glutamine-hydrolyzing) (EC 6.3.5.2). Genes: guaA (SAMN04487907_104161, A0A1I1J4R6)
  XMP + L-glutamine + ATP + H2O = GMP + L-glutamate + AMP + diphosphate + 2 H(+) [RHEA:11680]
